Coenzyme metabolism > chlorophyll metabolism > chlorophyll biosynthesis > protochlorophyllide oxidoreductase (POR) activities
Brassica napus, MapMan bin assignment (PLAZA 5.0)

Identifier: 7.13.1.4
Parent bin: Coenzyme metabolism > chlorophyll metabolism > chlorophyll biosynthesis
Child terms with annotated genes: Coenzyme metabolism > chlorophyll metabolism > chlorophyll biosynthesis > protochlorophyllide oxidoreductase (POR) activities > light-dependent POR (10); Coenzyme metabolism > chlorophyll metabolism > chlorophyll biosynthesis > protochlorophyllide oxidoreductase (POR) activities > light-dependent POR chaperone (CPP1) (8)

Coenzyme metabolism > chlorophyll metabolism > chlorophyll biosynthesis > protochlorophyllide oxidoreductase (POR) activities > light-dependent POR (10):
- A01p18610
- A03p57290
- A08p37270
- A10p02150
- A10p11510
- C01p23630
- C05p02060
- C07p55490
- C08p00740
- C09p44490

Coenzyme metabolism > chlorophyll metabolism > chlorophyll biosynthesis > protochlorophyllide oxidoreductase (POR) activities > light-dependent POR chaperone (CPP1) (8):
C07p44510, C01p33980, C08p26410, C07p46190, A01p23610, A09p44190, A02p41160, A03p46460
